Clusters of the STRING functional association network
Organism: Oryza glaberrima
Each line gives the genes, then the name.

I1NLL9_ORYGL, I1NU96_ORYGL, I1NX15_ORYGL, I1NX48_ORYGL, I1P2E1_ORYGL, I1P6P6_ORYGL, I1P6Q3_ORYGL, I1P6X5_ORYGL, I1P7J3_ORYGL, I1P928_ORYGL, I1PBI9_ORYGL, I1PTL4_ORYGL, I1PWQ6_ORYGL, I1QVM3_ORYGL -> Mixed, incl. Cyclin binding, and Arsenate reductase activity
I1NYR5_ORYGL, I1PZP6_ORYGL, I1Q0B1_ORYGL, I1Q0I8_ORYGL, I1R4U2_ORYGL -> Mixed, incl. Negative regulation of sulfur metabolic process, and Translocase of chloroplast 159/132, membrane anchor domain
I1NX15_ORYGL, I1NX48_ORYGL, I1P6X5_ORYGL, I1PBI9_ORYGL, I1PWQ6_ORYGL, I1QVM3_ORYGL -> Mixed, incl. Cyclin binding, and Arsenate reductase activity
I1NK34_ORYGL, I1NUK0_ORYGL, I1PBM4_ORYGL, I1PU44_ORYGL, I1QZP5_ORYGL -> Mixed, incl. Protein of unknown function DUF2358, and PLATZ transcription factor
I1P7M1_ORYGL, I1PD32_ORYGL, I1PV74_ORYGL, I1Q013_ORYGL, I1QBS8_ORYGL -> Glycosyltransferase HPAT/SRGT1-like, and Nucleotide-diphospho-sugar transferase
I1NPQ3_ORYGL, I1NRM0_ORYGL, I1NWS8_ORYGL, I1NXX7_ORYGL, I1P7U7_ORYGL, I1P841_ORYGL, I1QLF7_ORYGL, I1QVX9_ORYGL -> Mixed, incl. Protein of unknown function PDDEXK-like, and Phospholipase A1 PLIP1/2/3, chloroplastic
I1NWG7_ORYGL, I1NZ23_ORYGL, I1P310_ORYGL, I1P768_ORYGL, I1P888_ORYGL, I1PAR5_ORYGL, I1PDX0_ORYGL, I1PFX7_ORYGL, I1Q1D6_ORYGL, I1Q866_ORYGL, I1Q8K1_ORYGL, I1Q9Y4_ORYGL, I1QC71_ORYGL, I1QHZ5_ORYGL, I1QIY4_ORYGL, I1QMM4_ORYGL, I1QU42_ORYGL, I1QVH3_ORYGL, I1QVH4_ORYGL, I1QVH5_ORYGL, I1QWW1_ORYGL, I1R3A3_ORYGL, I1R5D4_ORYGL -> Mixed, incl. Myb family transcription factor MPH1/MOF1, and GCK domain
I1NWG7_ORYGL, I1NZ23_ORYGL, I1PFX7_ORYGL, I1Q1D6_ORYGL, I1Q8K1_ORYGL, I1Q9Y4_ORYGL, I1QC71_ORYGL, I1QU42_ORYGL, I1QVH4_ORYGL, I1QVH5_ORYGL, I1QWW1_ORYGL, I1R5D4_ORYGL -> Mixed, incl. Zinc finger protein CONSTANS-like, and Regulation of starch biosynthetic process
I1NWG7_ORYGL, I1Q1D6_ORYGL, I1QVH4_ORYGL, I1QVH5_ORYGL, I1QWW1_ORYGL, I1R5D4_ORYGL -> Zinc finger protein CONSTANS-like, and B-Box-type zinc finger
I1NZ23_ORYGL, I1PFX7_ORYGL, I1Q8K1_ORYGL, I1Q9Y4_ORYGL, I1QC71_ORYGL, I1QU42_ORYGL -> Mixed, incl. Regulation of starch biosynthetic process, and The MEINOX region is comprised of two domains, KNOX1 and KNOX2. KNOX1 plays a role in suppressing target gene expression. KNOX2, essential for function, is thought to be necessary for homo-dimerisation PUBMED:11549765.
I1P310_ORYGL, I1P768_ORYGL, I1P888_ORYGL, I1PAR5_ORYGL, I1PDX0_ORYGL, I1Q866_ORYGL, I1QHZ5_ORYGL, I1QIY4_ORYGL, I1QMM4_ORYGL, I1QVH3_ORYGL, I1R3A3_ORYGL -> Mixed, incl. GCK domain, and Myb family transcription factor MPH1/MOF1
I1P888_ORYGL, I1Q866_ORYGL, I1QMM4_ORYGL, I1QVH3_ORYGL, I1R3A3_ORYGL -> Mixed, incl. GCK domain, and Myb family transcription factor MPH1/MOF1
I1PC91_ORYGL, I1PD95_ORYGL, I1PIJ0_ORYGL, I1PVJ9_ORYGL, I1R446_ORYGL -> ACT domain-containing protein ACR1-12, and Phosphoglycerate mutase family
I1NUS2_ORYGL, I1PDM9_ORYGL, I1PHQ9_ORYGL, I1PWZ7_ORYGL, I1R943_ORYGL -> Mixed, incl. TraB/PryY-like, and Cupin superfamily (DUF985)
I1NM78_ORYGL, I1NRZ9_ORYGL, I1NZL2_ORYGL, I1P0R2_ORYGL, I1PHP4_ORYGL, I1QMK8_ORYGL -> Pat1-like, and Protein EMSY-LIKE, plant
I1NW84_ORYGL, I1P4K7_ORYGL, I1PB24_ORYGL, I1Q4I1_ORYGL, I1QIB1_ORYGL, I1QNT5_ORYGL -> Mixed, incl. Myb family transcription factor HRS1-like, and Myb family transcription factor MPH1/MOF1
I1NKL1_ORYGL, I1NTB8_ORYGL, I1NU23_ORYGL, I1NZ97_ORYGL, I1P358_ORYGL, I1P6G2_ORYGL, I1P6W4_ORYGL, I1P6Z3_ORYGL, I1P8K0_ORYGL, I1PAC2_ORYGL, I1PBX7_ORYGL, I1PCT6_ORYGL, I1PDA3_ORYGL, I1PMM4_ORYGL, I1PQI6_ORYGL, I1PVZ7_ORYGL, I1PW92_ORYGL, I1Q1V5_ORYGL, I1Q3Z0_ORYGL, I1Q7D0_ORYGL, I1Q7R1_ORYGL, I1Q7Y7_ORYGL, I1QDN7_ORYGL, I1QFU8_ORYGL, I1QH74_ORYGL, I1QHI2_ORYGL, I1QHS5_ORYGL, I1QK46_ORYGL, I1QLI8_ORYGL, I1QNF3_ORYGL, I1QNF6_ORYGL, I1QVG7_ORYGL, I1QW44_ORYGL, I1R1M2_ORYGL, I1R373_ORYGL, I1R6K6_ORYGL, I1R6N0_ORYGL, I1R7G1_ORYGL -> Mixed, incl. Viral genome replication, and Reversibly glycosylated polypeptide
I1NKL1_ORYGL, I1P358_ORYGL, I1P6G2_ORYGL, I1P6W4_ORYGL, I1P6Z3_ORYGL, I1P8K0_ORYGL, I1PBX7_ORYGL, I1PCT6_ORYGL, I1PDA3_ORYGL, I1PQI6_ORYGL, I1Q7D0_ORYGL, I1QDN7_ORYGL, I1QFU8_ORYGL, I1QH74_ORYGL, I1QHI2_ORYGL, I1QHS5_ORYGL, I1QLI8_ORYGL, I1QNF3_ORYGL, I1QNF6_ORYGL, I1QVG7_ORYGL, I1R1M2_ORYGL, I1R6K6_ORYGL, I1R6N0_ORYGL, I1R7G1_ORYGL -> Mixed, incl. Viral genome replication, and Reversibly glycosylated polypeptide
I1NKL1_ORYGL, I1P358_ORYGL, I1P6G2_ORYGL, I1PBX7_ORYGL, I1PDA3_ORYGL, I1PQI6_ORYGL, I1QDN7_ORYGL, I1QHI2_ORYGL, I1QHS5_ORYGL, I1QLI8_ORYGL, I1QNF3_ORYGL, I1QNF6_ORYGL, I1R1M2_ORYGL, I1R6K6_ORYGL, I1R7G1_ORYGL -> Mixed, incl. Reversibly glycosylated polypeptide, and Protein SPIRAL1-like
I1PBX7_ORYGL, I1PQI6_ORYGL, I1QDN7_ORYGL, I1QHS5_ORYGL, I1R6K6_ORYGL -> Reversibly glycosylated polypeptide, and Protein SPIRAL1-like
I1NKL1_ORYGL, I1P6G2_ORYGL, I1PDA3_ORYGL, I1QLI8_ORYGL, I1R1M2_ORYGL, I1R7G1_ORYGL -> Mixed, incl. Tim21 IMS domain superfamily, and Protein SPIRAL1-like
I1P6W4_ORYGL, I1P6Z3_ORYGL, I1P8K0_ORYGL, I1QVG7_ORYGL, I1R6N0_ORYGL -> Chloroquine-resistance transporter-like, and THH1/TOM1/TOM3 domain
I1NTB8_ORYGL, I1NU23_ORYGL, I1NZ97_ORYGL, I1PVZ7_ORYGL, I1PW92_ORYGL, I1Q3Z0_ORYGL, I1Q7R1_ORYGL, I1Q7Y7_ORYGL, I1QK46_ORYGL, I1R373_ORYGL -> Mixed, incl. Protein CONTINUOUS VASCULAR RING 1-like, and Prenylated rab acceptor PRA1
I1NTB8_ORYGL, I1NZ97_ORYGL, I1Q7R1_ORYGL, I1Q7Y7_ORYGL, I1R373_ORYGL -> Mixed, incl. Protein CONTINUOUS VASCULAR RING 1-like, and Protein of unknown function DUF829, TMEM53
I1NKZ4_ORYGL, I1NZM7_ORYGL, I1P566_ORYGL, I1PT25_ORYGL, I1QLJ8_ORYGL, I1QRJ2_ORYGL, I1R6Z5_ORYGL -> Mixed, incl. Hormone catabolic process, and Regulation of short-day photoperiodism, flowering
I1NKN2_ORYGL, I1NKQ9_ORYGL, I1NTN6_ORYGL, I1NXB5_ORYGL, I1NXB6_ORYGL, I1P0K1_ORYGL, I1P0K3_ORYGL, I1P0K4_ORYGL, I1P0K6_ORYGL, I1P3M5_ORYGL, I1P4X2_ORYGL, I1P4X3_ORYGL, I1P4X4_ORYGL, I1PAL2_ORYGL, I1PBX5_ORYGL, I1PDJ9_ORYGL, I1PEE0_ORYGL, I1PEE1_ORYGL, I1PHL6_ORYGL, I1PIB6_ORYGL, I1PQN8_ORYGL, I1PSP7_ORYGL, I1PXZ1_ORYGL, I1PZ82_ORYGL, I1Q1A4_ORYGL, I1Q1A5_ORYGL, I1Q489_ORYGL, I1QHZ0_ORYGL, I1QM16_ORYGL, I1QM20_ORYGL, I1QQ03_ORYGL, I1QXM2_ORYGL, I1R1N8_ORYGL, I1R1N9_ORYGL, I1R7M5_ORYGL, I1R866_ORYGL, I1R871_ORYGL -> Mixed, incl. HSP90 chaperone cycle for steroid hormone receptors (SHR) in the presence of ligand, and Hyaluronan biosynthesis and export
I1NXQ7_ORYGL, I1PFJ1_ORYGL, I1PN56_ORYGL, I1PN96_ORYGL, I1Q2G0_ORYGL, I1Q611_ORYGL, I1Q6S6_ORYGL, I1Q9B8_ORYGL, I1QI22_ORYGL, I1QKH5_ORYGL, I1R5S3_ORYGL -> Mixed, incl. Pyruvate phosphate dikinase, AMP/ATP-binding domain, and Protein RETICULATA-related
I1PN56_ORYGL, I1Q2G0_ORYGL, I1Q611_ORYGL, I1Q9B8_ORYGL, I1QKH5_ORYGL, I1R5S3_ORYGL -> Protein RETICULATA-related, and Pyruvate phosphate dikinase, AMP/ATP-binding domain
I1NKN2_ORYGL, I1NKQ9_ORYGL, I1NXB5_ORYGL, I1NXB6_ORYGL, I1P0K1_ORYGL, I1P0K3_ORYGL, I1P0K4_ORYGL, I1P0K6_ORYGL, I1PAL2_ORYGL, I1PDJ9_ORYGL, I1PEE0_ORYGL, I1PEE1_ORYGL, I1PHL6_ORYGL, I1PQN8_ORYGL, I1PSP7_ORYGL, I1PXZ1_ORYGL, I1PZ82_ORYGL, I1Q489_ORYGL, I1QHZ0_ORYGL, I1QM20_ORYGL, I1QXM2_ORYGL, I1R1N8_ORYGL, I1R1N9_ORYGL, I1R7M5_ORYGL, I1R866_ORYGL -> Hyaluronan biosynthesis and export, and HSP90 chaperone cycle for steroid hormone receptors (SHR) in the presence of ligand
I1NKN2_ORYGL, I1NKQ9_ORYGL, I1NXB5_ORYGL, I1P0K1_ORYGL, I1P0K6_ORYGL, I1PEE1_ORYGL, I1PQN8_ORYGL, I1QHZ0_ORYGL, I1QM20_ORYGL, I1R1N8_ORYGL, I1R1N9_ORYGL -> Mixed, incl. Hyaluronan biosynthesis and export, and Prismane-like superfamily
I1NLU6_ORYGL, I1NPB9_ORYGL, I1NT83_ORYGL, I1NTT1_ORYGL, I1NVR4_ORYGL, I1NWL0_ORYGL, I1NZ65_ORYGL, I1P0S9_ORYGL, I1P245_ORYGL, I1P9G5_ORYGL, I1PB00_ORYGL, I1PEC3_ORYGL, I1PEM6_ORYGL, I1PET7_ORYGL, I1PMV4_ORYGL, I1PNN3_ORYGL, I1PPR5_ORYGL, I1PPT5_ORYGL, I1PQB8_ORYGL, I1PS65_ORYGL, I1PTT6_ORYGL, I1Q1S9_ORYGL, I1Q9Q6_ORYGL, I1QAM8_ORYGL, I1QHY3_ORYGL, I1QJM8_ORYGL, I1QL17_ORYGL, I1QLP5_ORYGL, I1QMR0_ORYGL, I1QNM1_ORYGL, I1QQG6_ORYGL, I1QW35_ORYGL -> Mostly uncharacterized, incl. Plastid-lipid-associated protein, and Multi antimicrobial extrusion protein DinF-like
I1NLU6_ORYGL, I1NPB9_ORYGL, I1NT83_ORYGL, I1NTT1_ORYGL, I1NVR4_ORYGL, I1NZ65_ORYGL, I1P0S9_ORYGL, I1PEC3_ORYGL, I1PEM6_ORYGL, I1PQB8_ORYGL, I1PTT6_ORYGL, I1QJM8_ORYGL, I1QNM1_ORYGL, I1QW35_ORYGL -> Mixed, incl. Protein SODIUM POTASSIUM ROOT DEFECTIVE 1-3/ATX1, and Multi antimicrobial extrusion protein DinF-like
I1NLU6_ORYGL, I1NVR4_ORYGL, I1P0S9_ORYGL, I1PEC3_ORYGL, I1QNM1_ORYGL -> Mixed, incl. Protein SODIUM POTASSIUM ROOT DEFECTIVE 1-3/ATX1, and Chlorophyll A-B binding protein
I1NPB9_ORYGL, I1NT83_ORYGL, I1NTT1_ORYGL, I1PEM6_ORYGL, I1PTT6_ORYGL, I1QJM8_ORYGL -> Mixed, incl. LysM and putative peptidoglycan-binding domain-containing protein 1-4, and Basic leucine zipper 8/43
I1NKN2_ORYGL, I1NXB5_ORYGL, I1P0K1_ORYGL, I1PEE1_ORYGL, I1PQN8_ORYGL -> Mixed, incl. Prismane-like superfamily, and Ketol-acid reductoisomerase
I1NWL0_ORYGL, I1P245_ORYGL, I1PB00_ORYGL, I1PET7_ORYGL, I1PMV4_ORYGL, I1PNN3_ORYGL, I1PPR5_ORYGL, I1PPT5_ORYGL, I1PS65_ORYGL, I1Q9Q6_ORYGL, I1QAM8_ORYGL, I1QHY3_ORYGL, I1QL17_ORYGL, I1QLP5_ORYGL, I1QMR0_ORYGL -> Mixed, incl. Plastid-lipid-associated protein, and Triose-phosphate:phosphate antiporter activity
I1PET7_ORYGL, I1PMV4_ORYGL, I1PNN3_ORYGL, I1PPR5_ORYGL, I1PS65_ORYGL, I1QAM8_ORYGL -> Plastid-lipid-associated protein, and Low psii accumulation1 / Rep27
I1NWL0_ORYGL, I1P245_ORYGL, I1PB00_ORYGL, I1Q9Q6_ORYGL, I1QMR0_ORYGL -> Mixed, incl. Protein LOW PSII ACCUMULATION 3, and Triose-phosphate:phosphate antiporter activity
I1PPY7_ORYGL, I1QMV2_ORYGL, I1QPQ6_ORYGL, I1QTM3_ORYGL, I1QTM4_ORYGL, I1QTM5_ORYGL, I1R5A1_ORYGL -> Mixed, incl. Formin-like family, plant, and Carbohydrate-binding X8 domain-containing protein, plant
I1PDJ9_ORYGL, I1PEE0_ORYGL, I1PHL6_ORYGL, I1PSP7_ORYGL, I1PZ82_ORYGL, I1Q489_ORYGL, I1QXM2_ORYGL, I1R866_ORYGL -> Mixed, incl. Response to cisplatin, and GMC oxidoreductase
